Organism: Erigeron canadensis
Source: MapMan bin assignment (PLAZA 5.0)

Genes assigned to this bin (2):
- ECA234G0041
- ECA246G4394

MapMan bin: Photosynthesis > calvin cycle > fructose 1,6-bisphosphate aldolase
Identifier: 1.2.5
Parent bin: Photosynthesis > calvin cycle
